# Solyc03g112430.1 targets (part 1 of 2)

Organism: Solanum lycopersicum
Source: PlantRegMap
Method: promoter scan with the factor's binding motif, no further support

Genes with the motif in their promoter (2012):
ABCA2, ABCB14, ABCI3, AG1, AGO5, ArcA1, ARF12, BCCP1, C5-SD, CAB-10A, CNX61.0, CPS, CTR4, CURL3, CycA3, CYP1, Det1, DREB2, ERF36, ETR2, exp18, FESOD, G, GH3-3, GR1,
HAM, Hsc70.1, KPP, krp4, lanceolate, LAX3, Lyk7, MAF1, MAPKKKe, MBD5, MLO, mMDH2, MSH1, NAM1, NRC4c, ODC, OFP19, PCL1, PHO1-1, PT3, PYL9, Rmc, RPB2-2, rpl38, SAP10,
SERK3A, SEU4, SGT1, SNF4, Solyc00g005100.1, Solyc00g005130.1, Solyc00g005150.1, Solyc00g005480.1, Solyc00g006170.1, Solyc00g006470.1, Solyc00g006510.1, Solyc00g006520.1, Solyc00g006840.2, Solyc00g006860.1, Solyc00g007090.2, Solyc00g007230.1, Solyc00g007310.1, Solyc00g007320.1, Solyc00g007340.1, Solyc00g007580.1, Solyc00g007960.1, Solyc00g008010.1, Solyc00g008070.1, Solyc00g008570.2, Solyc00g009040.2,
Solyc00g009770.1, Solyc00g009790.1, Solyc00g010110.1, Solyc00g010210.1, Solyc00g010420.1, Solyc00g010540.1, Solyc00g010790.1, Solyc00g012090.1, Solyc00g012440.1, Solyc00g012670.1, Solyc00g012680.1, Solyc00g012700.1, Solyc00g013160.1, Solyc00g013170.1, Solyc00g013320.1, Solyc00g013330.1, Solyc00g013770.1, Solyc00g014800.1, Solyc00g014970.1, Solyc00g015600.1, Solyc00g015610.1, Solyc00g015720.1, Solyc00g015750.1, Solyc00g017230.1, Solyc00g017900.1,
Solyc00g017920.1, Solyc00g019620.1, Solyc00g020950.1, Solyc00g020960.1, Solyc00g021530.1, Solyc00g022920.1, Solyc00g023590.2, Solyc00g024050.1, Solyc00g024170.1, Solyc00g024370.1, Solyc00g024670.1, Solyc00g025300.1, Solyc00g025540.1, Solyc00g026870.1, Solyc00g026880.1, Solyc00g026890.1, Solyc00g026900.1, Solyc00g027970.1, Solyc00g027990.1, Solyc00g028090.1, Solyc00g028520.1, Solyc00g028530.1, Solyc00g028540.1, Solyc00g028550.1, Solyc00g028560.1,
Solyc00g029060.1, Solyc00g029070.1, Solyc00g029290.1, Solyc00g030210.1, Solyc00g031020.1, Solyc00g031030.1, Solyc00g031040.1, Solyc00g031050.1, Solyc00g031060.1, Solyc00g031360.1, Solyc00g031370.1, Solyc00g031380.1, Solyc00g031490.1, Solyc00g031710.1, Solyc00g031720.1, Solyc00g031730.1, Solyc00g033870.1, Solyc00g033880.1, Solyc00g033890.1, Solyc00g034010.1, Solyc00g036520.1, Solyc00g036750.1, Solyc00g041190.1, Solyc00g041200.1, Solyc00g041220.1,
Solyc00g042120.1, Solyc00g046980.1, Solyc00g049520.2, Solyc00g049920.1, Solyc00g050020.1, Solyc00g052430.2, Solyc00g055940.1, Solyc00g055950.1, Solyc00g055960.1, Solyc00g055980.1, Solyc00g065510.1, Solyc00g065610.1, Solyc00g065630.1, Solyc00g066140.1, Solyc00g067470.1, Solyc00g071180.2, Solyc00g071590.1, Solyc00g073910.1, Solyc00g074830.1, Solyc00g079050.1, Solyc00g082550.1, Solyc00g088090.1, Solyc00g088190.1, Solyc00g088210.1, Solyc00g090130.1,
Solyc00g090630.1, Solyc00g090650.1, Solyc00g092880.1, Solyc00g092890.1, Solyc00g095450.1, Solyc00g095460.1, Solyc00g099460.1, Solyc00g099470.1, Solyc00g099570.1, Solyc00g102000.1, Solyc00g104200.1, Solyc00g104310.1, Solyc00g104330.1, Solyc00g104730.1, Solyc00g109850.1, Solyc00g110060.1, Solyc00g110070.1, Solyc00g111270.1, Solyc00g111370.1, Solyc00g112490.1, Solyc00g112820.1, Solyc00g113730.1, Solyc00g113740.1, Solyc00g114550.1, Solyc00g120930.1,
Solyc00g121230.1, Solyc00g121730.1, Solyc00g123030.1, Solyc00g123240.1, Solyc00g125260.1, Solyc00g126430.1, Solyc00g126440.1, Solyc00g127540.1, Solyc00g129680.1, Solyc00g130190.1, Solyc00g130690.1, Solyc00g133710.1, Solyc00g134820.1, Solyc00g134840.1, Solyc00g135040.1, Solyc00g135050.1, Solyc00g135060.1, Solyc00g139760.1, Solyc00g145170.1, Solyc00g153980.1, Solyc00g165090.1, Solyc00g180840.1, Solyc00g185750.1, Solyc00g185850.1, Solyc00g186050.1,
Solyc00g206460.1, Solyc00g217960.1, Solyc00g254110.1, Solyc00g257110.2, Solyc00g282510.1, Solyc00g286030.1, Solyc00g297330.1, Solyc00g304630.1, Solyc01g005480.2, Solyc01g005580.2, Solyc01g006000.2, Solyc01g006200.2, Solyc01g006280.2, Solyc01g006700.2, Solyc01g006710.2, Solyc01g006720.2, Solyc01g006840.2, Solyc01g006910.2, Solyc01g006960.2, Solyc01g007110.2, Solyc01g007120.2, Solyc01g007180.2, Solyc01g007220.2, Solyc01g007980.2, Solyc01g008090.2,
Solyc01g008170.2, Solyc01g008310.2, Solyc01g008320.2, Solyc01g008460.2, Solyc01g008520.2, Solyc01g008750.1, Solyc01g008760.2, Solyc01g008770.2, Solyc01g009530.1, Solyc01g009800.1, Solyc01g009910.1, Solyc01g010190.2, Solyc01g010390.2, Solyc01g010450.1, Solyc01g010540.2, Solyc01g010610.1, Solyc01g010850.1, Solyc01g010870.2, Solyc01g010980.1, Solyc01g011230.2, Solyc01g011270.1, Solyc01g011400.1, Solyc01g013790.1, Solyc01g014010.1, Solyc01g014170.1,
Solyc01g014270.2, Solyc01g014500.1, Solyc01g014600.1, Solyc01g015020.2, Solyc01g015120.1, Solyc01g015160.1, Solyc01g016850.1, Solyc01g016910.1, Solyc01g017560.1, Solyc01g017590.1, Solyc01g017950.1, Solyc01g018050.1, Solyc01g020250.1, Solyc01g020330.2, Solyc01g021640.2, Solyc01g034210.1, Solyc01g044550.1, Solyc01g048610.1, Solyc01g056640.1, Solyc01g056690.2, Solyc01g056740.1, Solyc01g056890.1, Solyc01g056900.1, Solyc01g057030.1, Solyc01g057060.1,
Solyc01g057160.1, Solyc01g057800.1, Solyc01g058070.1, Solyc01g058200.2, Solyc01g058300.1, Solyc01g058560.1, Solyc01g058660.1, Solyc01g059810.1, Solyc01g059850.2, Solyc01g060030.2, Solyc01g060240.2, Solyc01g060430.1, Solyc01g065680.2, Solyc01g065710.2, Solyc01g066000.1, Solyc01g066170.1, Solyc01g066400.1, Solyc01g066630.1, Solyc01g066910.2, Solyc01g067070.2, Solyc01g067700.2, Solyc01g067760.1, Solyc01g067770.1, Solyc01g067790.2, Solyc01g067800.2,
Solyc01g068100.2, Solyc01g068350.2, Solyc01g068370.2, Solyc01g073850.1, Solyc01g079090.2, Solyc01g079380.1, Solyc01g079430.2, Solyc01g079440.1, Solyc01g079730.1, Solyc01g080610.2, Solyc01g080900.2, Solyc01g081000.2, Solyc01g081030.2, Solyc01g081460.2, Solyc01g086770.1, Solyc01g086790.1, Solyc01g086970.2, Solyc01g087500.2, Solyc01g087600.2, Solyc01g088110.1, Solyc01g089930.1, Solyc01g089980.2, Solyc01g090100.1, Solyc01g090330.1, Solyc01g090420.2,
Solyc01g090850.2, Solyc01g091090.2, Solyc01g091860.2, Solyc01g093990.2, Solyc01g094210.2, Solyc01g094510.1, Solyc01g095170.2, Solyc01g095360.2, Solyc01g095400.2, Solyc01g095480.2, Solyc01g095710.2, Solyc01g095770.2, Solyc01g096560.1, Solyc01g096590.2, Solyc01g096720.2, Solyc01g096740.2, Solyc01g097200.1, Solyc01g097640.2, Solyc01g097750.1, Solyc01g097900.1, Solyc01g098010.2, Solyc01g098260.1, Solyc01g098450.2, Solyc01g098540.2, Solyc01g098750.2,
Solyc01g098850.2, Solyc01g098860.2, Solyc01g098870.2, Solyc01g099970.2, Solyc01g100080.2, Solyc01g100120.2, Solyc01g100450.1, Solyc01g100790.1, Solyc01g100950.2, Solyc01g101080.1, Solyc01g102470.2, Solyc01g103290.2, Solyc01g103420.2, Solyc01g104520.1, Solyc01g104600.2, Solyc01g104610.1, Solyc01g105020.2, Solyc01g105220.2, Solyc01g105380.1, Solyc01g105440.1, Solyc01g105520.2, Solyc01g105670.2, Solyc01g105860.2, Solyc01g105980.2, Solyc01g106670.1,
Solyc01g107330.2, Solyc01g107740.2, Solyc01g107750.2, Solyc01g108430.2, Solyc01g108510.2, Solyc01g108620.2, Solyc01g109070.2, Solyc01g109220.2, Solyc01g110010.2, Solyc01g110200.1, Solyc01g110210.1, Solyc01g110230.1, Solyc01g110240.1, Solyc01g110460.2, Solyc01g110990.2, Solyc01g111500.2, Solyc01g111680.2, Solyc01g111890.2, Solyc01g112020.2, Solyc01g112370.2, Solyc01g112400.1, Solyc01g113450.1, Solyc02g005190.1, Solyc02g005450.1, Solyc02g010680.1,
Solyc02g014120.1, Solyc02g014460.2, Solyc02g014500.1, Solyc02g014580.1, Solyc02g014590.1, Solyc02g014710.1, Solyc02g021090.2, Solyc02g021110.1, Solyc02g021170.1, Solyc02g021530.1, Solyc02g021690.2, Solyc02g021750.1, Solyc02g021790.1, Solyc02g022810.1, Solyc02g022830.2, Solyc02g022840.1, Solyc02g030080.2, Solyc02g030270.1, Solyc02g031690.1, Solyc02g032010.1, Solyc02g032210.1, Solyc02g032240.1, Solyc02g032270.1, Solyc02g032740.1, Solyc02g032870.2,
Solyc02g032890.1, Solyc02g033050.1, Solyc02g037520.1, Solyc02g038690.1, Solyc02g049080.1, Solyc02g049090.1, Solyc02g049100.1, Solyc02g050150.1, Solyc02g050280.2, Solyc02g050300.1, Solyc02g055430.1, Solyc02g055500.1, Solyc02g060560.1, Solyc02g061600.1, Solyc02g061610.1, Solyc02g061670.1, Solyc02g061700.1, Solyc02g061860.1, Solyc02g061930.1, Solyc02g061960.2, Solyc02g062020.2, Solyc02g062160.1, Solyc02g062180.2, Solyc02g062290.2, Solyc02g062630.1,
Solyc02g062980.2, Solyc02g063060.2, Solyc02g063100.1, Solyc02g063260.2, Solyc02g064590.1, Solyc02g064610.2, Solyc02g064650.2, Solyc02g064810.1, Solyc02g065220.2, Solyc02g065700.2, Solyc02g065740.2, Solyc02g066810.1, Solyc02g067060.2, Solyc02g067240.1, Solyc02g067520.2, Solyc02g067550.1, Solyc02g068570.1, Solyc02g068590.2, Solyc02g068600.2, Solyc02g068940.1, Solyc02g068960.1, Solyc02g068970.1, Solyc02g068980.1, Solyc02g069120.2, Solyc02g069170.1,
Solyc02g069270.2, Solyc02g069570.2, Solyc02g069850.2, Solyc02g069910.1, Solyc02g070460.2, Solyc02g070470.1, Solyc02g070570.2, Solyc02g070650.2, Solyc02g070710.1, Solyc02g071760.2, Solyc02g071840.1, Solyc02g071850.1, Solyc02g072550.1, Solyc02g076850.1, Solyc02g077170.1, Solyc02g077310.2, Solyc02g077580.1, Solyc02g077910.2, Solyc02g077930.1, Solyc02g077940.1, Solyc02g078410.1, Solyc02g078760.1, Solyc02g078860.2, Solyc02g078890.1, Solyc02g080140.2,
Solyc02g080560.1, Solyc02g080950.1, Solyc02g080990.1, Solyc02g081060.2, Solyc02g081440.2, Solyc02g081520.2, Solyc02g081640.2, Solyc02g081720.2, Solyc02g081860.1, Solyc02g082020.2, Solyc02g082150.1, Solyc02g082300.2, Solyc02g082320.1, Solyc02g082330.1, Solyc02g082340.2, Solyc02g082440.1, Solyc02g082510.1, Solyc02g082910.2, Solyc02g083290.2, Solyc02g083370.1, Solyc02g084270.1, Solyc02g084480.1, Solyc02g084590.2, Solyc02g084750.2, Solyc02g084940.1,
Solyc02g085420.2, Solyc02g085780.2, Solyc02g085930.2, Solyc02g086080.2, Solyc02g086190.1, Solyc02g086240.2, Solyc02g086310.1, Solyc02g086580.2, Solyc02g086740.1, Solyc02g088020.1, Solyc02g088990.1, Solyc02g089600.2, Solyc02g089690.2, Solyc02g089800.2, Solyc02g089910.1, Solyc02g090000.2, Solyc02g090560.2, Solyc02g091290.2, Solyc02g091600.1, Solyc02g091900.2, Solyc02g092220.1, Solyc02g092670.1, Solyc02g092680.1, Solyc02g092780.1, Solyc02g093190.2,
Solyc02g093260.1, Solyc02g093830.2, Solyc02g094190.2, Solyc02g094270.1, Solyc02g094380.1, Solyc02g094430.2, Solyc02g094600.2, Solyc02g094690.1, Solyc02g094700.1, Solyc02g094770.1, Solyc02g094810.1, Solyc02g094820.1, Solyc03g005190.2, Solyc03g005920.2, Solyc03g006340.2, Solyc03g006470.2, Solyc03g006570.2, Solyc03g006760.2, Solyc03g007050.2, Solyc03g007600.2, Solyc03g013380.1, Solyc03g013420.1, Solyc03g019680.2, Solyc03g025900.2, Solyc03g033250.1,
Solyc03g033280.1, Solyc03g033290.1, Solyc03g034040.1, Solyc03g034080.2, Solyc03g034220.2, Solyc03g034270.2, Solyc03g043880.2, Solyc03g044080.2, Solyc03g044220.1, Solyc03g044270.2, Solyc03g044490.1, Solyc03g044560.1, Solyc03g044620.2, Solyc03g044740.2, Solyc03g044870.1, Solyc03g046480.1, Solyc03g051600.1, Solyc03g051620.1, Solyc03g053050.1, Solyc03g058140.1, Solyc03g058280.1, Solyc03g058340.2, Solyc03g058700.1, Solyc03g058810.1, Solyc03g058820.1,
Solyc03g058990.1, Solyc03g059010.2, Solyc03g059040.1, Solyc03g059050.2, Solyc03g059320.1, Solyc03g061630.1, Solyc03g062710.2, Solyc03g062770.1, Solyc03g063130.1, Solyc03g063520.1, Solyc03g063580.1, Solyc03g063980.1, Solyc03g065060.1, Solyc03g065220.1, Solyc03g065240.1, Solyc03g065310.1, Solyc03g070420.1, Solyc03g071500.1, Solyc03g071560.2, Solyc03g071630.1, Solyc03g071760.1, Solyc03g077900.1, Solyc03g077940.1, Solyc03g078050.1, Solyc03g078250.1,
Solyc03g078260.2, Solyc03g078730.1, Solyc03g080030.2, Solyc03g082340.1, Solyc03g082430.1, Solyc03g082440.1, Solyc03g082720.2, Solyc03g083160.1, Solyc03g083200.2, Solyc03g083250.2, Solyc03g083540.2, Solyc03g083550.1, Solyc03g083640.1, Solyc03g083660.1, Solyc03g083940.1, Solyc03g083950.1, Solyc03g093590.1, Solyc03g093660.1, Solyc03g093920.1, Solyc03g094080.2, Solyc03g094100.1, Solyc03g094160.2, Solyc03g094170.1, Solyc03g095180.2, Solyc03g095200.1,
Solyc03g095720.2, Solyc03g096010.1, Solyc03g096030.2, Solyc03g096600.1, Solyc03g096760.1, Solyc03g096930.2, Solyc03g097530.2, Solyc03g097540.1, Solyc03g097630.2, Solyc03g098250.2, Solyc03g098350.1, Solyc03g104790.1, Solyc03g111240.1, Solyc03g111330.2, Solyc03g111470.1, Solyc03g112060.2, Solyc03g112120.1, Solyc03g112340.1, Solyc03g112440.1, Solyc03g112490.1, Solyc03g112690.1, Solyc03g112920.1, Solyc03g113140.2, Solyc03g113290.2, Solyc03g113300.2,
Solyc03g113630.2, Solyc03g113830.1, Solyc03g113920.2, Solyc03g114270.1, Solyc03g114660.1, Solyc03g115090.1, Solyc03g115130.2, Solyc03g115650.2, Solyc03g115820.2, Solyc03g116180.1, Solyc03g116430.1, Solyc03g116790.2, Solyc03g116970.1, Solyc03g117120.2, Solyc03g117140.1, Solyc03g117160.2, Solyc03g117220.1, Solyc03g117270.1, Solyc03g117570.2, Solyc03g117580.2, Solyc03g117770.2, Solyc03g117880.1, Solyc03g117900.2, Solyc03g117930.2, Solyc03g118120.2,
Solyc03g118420.2, Solyc03g118750.2, Solyc03g118880.2, Solyc03g119290.2, Solyc03g119460.2, Solyc03g119520.2, Solyc03g119720.2, Solyc03g120010.2, Solyc03g120070.2, Solyc03g120180.1, Solyc03g120210.1, Solyc03g120420.2, Solyc03g120870.2, Solyc03g121000.2, Solyc03g121140.2, Solyc03g121750.1, Solyc03g122050.1, Solyc03g122140.2, Solyc03g122150.2, Solyc03g122250.2, Solyc03g123820.1, Solyc03g123960.2, Solyc04g005290.2, Solyc04g005890.1, Solyc04g007110.2,
Solyc04g007270.2, Solyc04g007420.2, Solyc04g007460.2, Solyc04g007470.2, Solyc04g007510.2, Solyc04g007830.2, Solyc04g007880.2, Solyc04g008020.2, Solyc04g008300.1, Solyc04g008370.1, Solyc04g008450.2, Solyc04g008550.2, Solyc04g008850.1, Solyc04g008980.2, Solyc04g009040.2, Solyc04g009170.1, Solyc04g009300.2, Solyc04g009460.1, Solyc04g009470.2, Solyc04g009480.1, Solyc04g009500.2, Solyc04g009570.2, Solyc04g009580.2, Solyc04g009720.1, Solyc04g009770.2,
Solyc04g009870.1, Solyc04g009880.1, Solyc04g010240.2, Solyc04g011450.1, Solyc04g012170.2, Solyc04g014230.1, Solyc04g014350.1, Solyc04g014390.2, Solyc04g014570.2, Solyc04g014780.1, Solyc04g014850.2, Solyc04g014940.1, Solyc04g014950.2, Solyc04g015060.1, Solyc04g015420.1, Solyc04g015460.2, Solyc04g015500.2, Solyc04g015870.1, Solyc04g015910.1, Solyc04g016020.1, Solyc04g016500.1, Solyc04g017590.1, Solyc04g017660.1, Solyc04g017740.1, Solyc04g017990.1,
Solyc04g018050.1, Solyc04g024670.1, Solyc04g024750.1, Solyc04g024770.1, Solyc04g024800.1, Solyc04g024810.1, Solyc04g024820.1, Solyc04g024960.1, Solyc04g025170.2, Solyc04g025310.1, Solyc04g025950.1, Solyc04g026100.1, Solyc04g026290.1, Solyc04g026380.2, Solyc04g028440.1, Solyc04g028450.1, Solyc04g028540.1, Solyc04g039680.1, Solyc04g040080.1, Solyc04g040140.1, Solyc04g045320.1, Solyc04g045400.1, Solyc04g045480.2, Solyc04g045490.1, Solyc04g045520.2,
Solyc04g045580.2, Solyc04g047740.1, Solyc04g047770.2, Solyc04g048910.1, Solyc04g048920.1, Solyc04g049590.1, Solyc04g049650.1, Solyc04g049700.1, Solyc04g050330.1, Solyc04g050340.1, Solyc04g050380.1, Solyc04g050400.1, Solyc04g050410.1, Solyc04g050420.1, Solyc04g050430.1, Solyc04g051150.2, Solyc04g051170.1, Solyc04g051180.1, Solyc04g051280.2, Solyc04g051320.1, Solyc04g051670.2, Solyc04g051720.2, Solyc04g052910.1, Solyc04g052920.1, Solyc04g052930.1,
Solyc04g054230.1, Solyc04g054460.2, Solyc04g054470.2, Solyc04g054650.1, Solyc04g054680.1, Solyc04g054770.1, Solyc04g055060.1, Solyc04g055160.2, Solyc04g056480.1, Solyc04g056580.2, Solyc04g064450.1, Solyc04g064570.2, Solyc04g064860.1, Solyc04g071140.2, Solyc04g071210.1, Solyc04g071380.1, Solyc04g071440.2, Solyc04g071670.1, Solyc04g071720.1, Solyc04g071870.1, Solyc04g072010.2, Solyc04g072140.2, Solyc04g072450.2, Solyc04g072500.1, Solyc04g072520.1,
Solyc04g072620.1, Solyc04g074150.1, Solyc04g074260.1, Solyc04g074560.1, Solyc04g074570.1, Solyc04g074980.2, Solyc04g076120.2, Solyc04g076270.1, Solyc04g076300.2, Solyc04g076660.2, Solyc04g076750.1, Solyc04g076900.1, Solyc04g076920.2, Solyc04g076930.1, Solyc04g077010.2, Solyc04g077060.2, Solyc04g077530.1, Solyc04g077920.2, Solyc04g078060.1, Solyc04g078770.2, Solyc04g079110.1, Solyc04g079320.2, Solyc04g079340.2, Solyc04g079860.1, Solyc04g080000.1,
Solyc04g080280.2, Solyc04g080710.2, Solyc04g080880.2, Solyc04g081080.1, Solyc04g081140.1, Solyc04g081350.2, Solyc04g081480.1, Solyc04g082130.2, Solyc04g082980.1, Solyc05g005110.1, Solyc05g005150.1, Solyc05g005600.1, Solyc05g005730.2, Solyc05g005860.1, Solyc05g006030.2, Solyc05g006380.1, Solyc05g006610.2, Solyc05g006630.2, Solyc05g006710.2, Solyc05g007120.2, Solyc05g007310.1, Solyc05g007400.1, Solyc05g007410.1, Solyc05g007440.2, Solyc05g007580.1,
Solyc05g007740.1, Solyc05g008190.2, Solyc05g008300.1, Solyc05g008320.1, Solyc05g008930.2, Solyc05g009710.2, Solyc05g009860.1, Solyc05g010210.1, Solyc05g010570.2, Solyc05g011820.1, Solyc05g011930.2, Solyc05g012140.2, Solyc05g012360.2, Solyc05g012580.1, Solyc05g012940.2, Solyc05g013050.2, Solyc05g013330.2, Solyc05g013500.2, Solyc05g014490.1, Solyc05g014610.1, Solyc05g014620.1, Solyc05g014690.1, Solyc05g015030.1, Solyc05g015210.2, Solyc05g015330.1,
Solyc05g015500.2, Solyc05g015630.2, Solyc05g015900.2, Solyc05g015970.1, Solyc05g015990.1, Solyc05g016220.1, Solyc05g016270.1, Solyc05g016350.1, Solyc05g016420.1, Solyc05g017800.1, Solyc05g017810.1, Solyc05g017910.1, Solyc05g018060.1, Solyc05g018120.1, Solyc05g018580.1, Solyc05g018640.2, Solyc05g018730.2, Solyc05g019970.1, Solyc05g021120.1, Solyc05g021180.1, Solyc05g021200.1, Solyc05g021460.1, Solyc05g023770.2, Solyc05g023910.1, Solyc05g024170.1,
Solyc05g025610.1, Solyc05g025620.1, Solyc05g025690.1, Solyc05g025970.1, Solyc05g026080.2, Solyc05g026200.1, Solyc05g026390.1, Solyc05g026510.2, Solyc05g032740.1, Solyc05g032760.2, Solyc05g032790.1, Solyc05g039950.1, Solyc05g040100.2, Solyc05g041490.1, Solyc05g041730.1, Solyc05g041740.1, Solyc05g041750.1, Solyc05g041970.1, Solyc05g042070.2, Solyc05g042140.1, Solyc05g042180.1, Solyc05g043380.1, Solyc05g044450.1, Solyc05g044550.1, Solyc05g047430.1,
Solyc05g047510.1, Solyc05g048850.2, Solyc05g049890.1, Solyc05g050190.1, Solyc05g050370.1, Solyc05g050380.2, Solyc05g050400.2, Solyc05g050440.2, Solyc05g050480.1, Solyc05g050490.2, Solyc05g050550.2, Solyc05g050730.1, Solyc05g051000.2, Solyc05g051300.1, Solyc05g051340.1, Solyc05g051550.1, Solyc05g052090.1, Solyc05g052210.2, Solyc05g052590.1, Solyc05g053950.2, Solyc05g054110.2, Solyc05g054670.2, Solyc05g054690.2, Solyc05g054810.2, Solyc05g054870.2
